L-threonine biosynthesis

Organism: Marchantia polymorpha
Source: MpolymorphaCyc enzyme list, placed on PMN pathways by enzyme name (computationally predicted pathway/genome database)

Reactions in order:
1. L-homoserine + ATP => H+ + O-phospho-L-homoserine + ADP (EC 2.7.1.39; HOMOSERKIN-RXN)
   enzyme: homoserine kinase, encoded by Mapoly0173s0009
2. O-phospho-L-homoserine + H2O => phosphate + L-threonine (EC 4.2.3.1; THRESYN-RXN)
   enzyme: threonine synthase, encoded by Mapoly0035s0120

Genes (2): Mapoly0173s0009, Mapoly0035s0120

Identifier: HOMOSER-THRESYN-PWY
Pathway class: L-threonine Biosynthesis
Part of: superpathway of L-threonine biosynthesis; superpathway of L-isoleucine biosynthesis I; superpathway of L-lysine, L-threonine and L-methionine biosynthesis II
Linked pathways: L-threonine -> L-isoleucine biosynthesis I (from threonine); L-homoserine -> L-homoserine biosynthesis
Evidence in the reference record: experimental

Summary (from the reference record of this pathway):
General Background: The amino-acid L-aspartate is central to the synthesis of several other amino-acids (see superpathway of lysine, threonine and methionine biosynthesis II), amongst those is L-threonine. Although the pathway presented here starts from L-homoserine, the branch point in aspartate metabolism leading to threonine is O-phospho-L-homoserine. The conversion of L-homoserine into L-threonine involves two enzymes: homoserine kinase and threonine synthase. Both of these steps are catalyzed in the chloroplast.
